One subsystem of AGORA2 Bifidobacterium adolescentis ERR2230153, a genome-scale metabolic model of Bifidobacterium adolescentis ERR2230153, version 2.01: 8 reactions and 7 genes.

reaction | equation | compartment | EC | gene rule | PMID
acyl-carrier protein synthase | apoprotein + CoA => acyl carrier protein + H+ + adenosine 3,5-bismonophosphate(4-) | cytosol | 2.7.8.7 | ERR2230153.contigs.RAST.CDS.1021 | -
2 dehydropantoate 2 reductase | 2-Dehydropantoate + H+ + NADPH <=> NADP+ + (R)-Pantoate | cytosol | 1.1.1.169 | ERR2230153.contigs.RAST.CDS.487 or ERR2230153.contigs.RAST.CDS.486 | -
Pantothenate Kinase | ATP + (R)-Pantothenate => D-4-Phosphopantothenate + ADP + H+ | cytosol | 2.7.1.33 | ERR2230153.contigs.RAST.CDS.1241 | -
Phosphopantothenate-Cysteine Ligase | D-4-Phosphopantothenate + ATP + L-cysteine => N-((R)-4-Phosphopantothenoyl)-L-cysteine + AMP + H+ + Diphosphate | cytosol | 6.3.2.-, 6.3.2.5 | ERR2230153.contigs.RAST.CDS.1242 | -
Phosphopantothenoylcysteine Decarboxylase | N-((R)-4-Phosphopantothenoyl)-L-cysteine + H+ => CO2 + Pantetheine 4-phosphate | cytosol | 4.1.1.36 | ERR2230153.contigs.RAST.CDS.1242 and ERR2230153.contigs.RAST.CDS.1242 | -
Phosphopantetheine Adenylyltransferase (Ec 2.7.7.3) | ATP + H+ + Pantetheine 4-phosphate => Dephospho-CoA + Diphosphate | cytosol | - | ERR2230153.contigs.RAST.CDS.989 | -
Dephospho Coenzyme A Kinase | ATP + Dephospho-CoA => ADP + CoA + H+ | cytosol | 2.7.1.24 | ERR2230153.contigs.RAST.CDS.1483 | -
(R)-4-Phosphopantothenate:L-Cysteine Ligase Ec:6.3.2.5 | D-4-Phosphopantothenate + CTP + L-cysteine => N-((R)-4-Phosphopantothenoyl)-L-cysteine + CMP + H+ + Diphosphate | cytosol | 6.3.2.5 | ERR2230153.contigs.RAST.CDS.1242 | -

Subsystem: CoA synthesis